One subsystem of Minicystis-rosea (paromita98/RECONSTRUCTION-OF-GENOME-SCALE-METABOLIC-MODEL), a genome-scale metabolic model of Minicystis rosea: 3 reactions.

- ATP + L-Homoserine => H+ + ADP + O-Phospho-L-homoserine in the cytosol. ATP:L-homoserine O-phosphotransferase (EC 2.7.1.39), no gene assigned.
- H2O + O-Phospho-L-homoserine <=> Phosphate + L-Threonine in the cytosol. O-phospho-L-homoserine phosphate-lyase (adding water;L-threonine-forming) (EC 4.2.3.1), no gene assigned.
- H2O + 4-(Phosphonooxy)-threonine <=> Phosphate + 4-Hydroxy-L-threonine in the cytosol. O-Phospho-4-hydroxy-L-threonine phospho-lyase (adding water) (EC 4.2.3.1), no gene assigned.

Subsystem: L-threonine biosynthesis